IMP biosynthesis via salvage pathway in Castor canadensis

Class: Purine metabolism. Proteins placed by automatic annotation (unreviewed entries).

Sub-pathway: IMP from AMP
Step 1 of 1: AMP deaminase (EC 3.5.4.6). Genes: Ampd2 (A0A8B7UXB6), Ampd3 (A0A8B7UYV7)
  AMP + H2O + H(+) = IMP + NH4(+) [RHEA:14777]

Sub-pathway: IMP from hypoxanthine
Step 1 of 1: hypoxanthine phosphoribosyltransferase (EC 2.4.2.8). Genes: Prtfdc1 (A0A8B7TJV9)
  IMP + diphosphate = hypoxanthine + 5-phospho-alpha-D-ribose 1-diphosphate [RHEA:17973]
Step 1 of 1: hypoxanthine phosphoribosyltransferase (EC 2.4.2.8). Genes: Hprt1 (A0A250YCQ3)
  IMP + diphosphate = hypoxanthine + 5-phospho-alpha-D-ribose 1-diphosphate [RHEA:17973]
  GMP + diphosphate = guanine + 5-phospho-alpha-D-ribose 1-diphosphate [RHEA:25424]

Not placed at a step:
Other members. Genes: Ampd3 (A0AC58JXN6)
